Toll-like receptor signaling pathway - Aspergillus fischeri
KEGG pathway nfi04620
Organism: Aspergillus fischeri (Eukaryotes > Fungi > Ascomycetes > Eurotiomycetes)
Genes are placed on KEGG's reference pathway by orthology. The organism may not use every step.
Class: Organismal Systems > Immune system

Genes
- NFIA_070960: Rho GTPase Rac, putative [K04392]
- NFIA_058770: MAP kinase MpkB/Fus3 [K04371; EC 2.7.11.24]
- NFIA_012610: MAP kinase SakA [K04441; EC 2.7.11.24]
- NFIA_078210: MAP kinase MpkC [K04441; EC 2.7.11.24]
